Glycine and Serine Metabolism in Halomonas halocynthiae DSM 14573
Subsystem of EMBL GEMs Halomonas halocynthiae DSM 14573, a genome-scale metabolic model of Halomonas halocynthiae DSM 14573. It holds 7 reactions and 10 genes.
The model file names no subsystems; reactions are grouped by the subsystem or pathway that their identifiers have in BiGG, VMH, KEGG or MetaCyc, so a group may be only a fragment of its pathway.

1. Glycerate kinase (GLYCK2), EC 2.7.1.31
   ATP + (R)-Glycerate => D-Glycerate 2-phosphate + ADP + H+  (cytosol)
   Genes: WP_027967390.1

2. Phosphoglycerate dehydrogenase (PGCD), EC 1.1.1.95
   3-Phospho-D-glycerate + NAD+ => 3-Phosphohydroxypyruvate + H+ + NADH  (cytosol)
   Genes: WP_027966091.1

3. Phosphoserine transaminase (PSERT), EC 2.6.1.52
   3-Phosphohydroxypyruvate + L-Glutamate => 2-Oxoglutarate + O-Phospho-L-serine  (cytosol)
   Genes: WP_027966669.1 or WP_027967253.1

4. Phosphoserine phosphatase (L-serine) (PSP_L), EC 3.1.3.3
   H2O + O-Phospho-L-serine => Phosphate + L-Serine  (cytosol)
   Genes: WP_027967214.1 or WP_051234020.1 or WP_051234187.1

5. Glycine hydroxymethyltransferase, reversible (GHMT2r), EC 2.1.2.1
   L-Serine + 5,6,7,8-Tetrahydrofolate <=> Glycine + H2O + 5,10-Methylenetetrahydrofolate  (cytosol)
   Genes: WP_027967426.1

6. Glycine C-acetyltransferase (GLYAT), EC 2.3.1.37
   Acetyl-CoA + Glycine <=> L-2-Amino-3-oxobutanoate + CoA  (cytosol)
   Genes: WP_084155939.1

7. L-serine deaminase (SERD_L), EC 4.3.1.19
   L-Serine => Ammonium + Pyruvate  (cytosol)
   Genes: WP_027966217.1